Organism: Cepphus grylle. Proteins placed by automatic annotation (unreviewed entries).

Member: glycine hydroxymethyltransferase (EC 2.1.2.1). Genes: Shmt1 (CEPGRY_R02097, A0A7L3RKD4)
  (6R)-5,10-methylene-5,6,7,8-tetrahydrofolate + glycine + H2O = (6S)-5,6,7,8-tetrahydrofolate + L-serine [RHEA:15481]
Member: methylenetetrahydrofolate reductase (NADPH) (EC 1.5.1.53); methylenetetrahydrofolate reductase [NAD(P)H] (EC 1.5.1.20). Genes: Mthfr (CEPGRY_R02400, A0A7L3RWM6)
  (6S)-5-methyl-5,6,7,8-tetrahydrofolate + NADP(+) = (6R)-5,10-methylene-5,6,7,8-tetrahydrofolate + NADPH + H(+) [RHEA:19817]
Member: methenyltetrahydrofolate cyclohydrolase (EC 3.5.4.9); formate--tetrahydrofolate ligase (EC 6.3.4.3). Genes: Mthfd1 (CEPGRY_R09035, A0A7L3S9G1)
  (6R)-5,10-methenyltetrahydrofolate + H2O = (6R)-10-formyltetrahydrofolate + H(+) [RHEA:23700]
  (6S)-5,6,7,8-tetrahydrofolate + formate + ATP = (6R)-10-formyltetrahydrofolate + ADP + phosphate [RHEA:20221]
Other members. Genes: Mthfd1l (CEPGRY_R07595, A0A7L3RHJ0), Shmt2 (CEPGRY_R11518, A0A7L3S9A2)

Pathway: tetrahydrofolate interconversion (one-carbon metabolism) in Cepphus grylle.
